Folate transport and metabolism - Thiosulfatimonas sediminis
KEGG pathway tse04981
Organism: Thiosulfatimonas sediminis (Prokaryotes > Bacteria > other Gammaproteobacteria > Thiosulfatimonas)
Genes are placed on KEGG's reference pathway by orthology. The organism may not use every step.
Class: Organismal Systems > Digestive system

## Genes
THMIRHAS_10450: 5-formyltetrahydrofolate cyclo-ligase [K01934; EC 6.3.3.2]
THMIRHAS_19180: dihydrofolate reductase [K00287; EC 1.5.1.3]
glyA1 (THMIRHAS_10710): serine hydroxymethyltransferase 1 [K00600; EC 2.1.2.1]
thyA (THMIRHAS_19190): thymidylate synthase [K00560; EC 2.1.1.45]
metH (THMIRHAS_02310): methionine synthase [K00548; EC 2.1.1.13]
